L-lysine biosynthesis VI in Hypericibacter adhaerens
Subsystem of Hypericibacter-adhaerens (paromita98/RECONSTRUCTION-OF-GENOME-SCALE-METABOLIC-MODEL), a genome-scale metabolic model of Hypericibacter adhaerens. It holds 7 reactions and 6 genes.

- ATP + L-Aspartate ⇌ ADP + 4-Phospho-L-aspartate in the cytosol. ATP:L-aspartate 4-phosphotransferase (EC 2.7.2.4), encoded by NZ_CP042582_1_4710278_4709094.
- Phosphate + NADP + L-Aspartate4-semialdehyde ⇌ H+ + NADPH + 4-Phospho-L-aspartate in the cytosol. L-Aspartate-4-semialdehyde:NADP+ oxidoreductase (phosphorylating) (EC 1.2.1.11), encoded by NZ_CP042582_1_5254700_5253717.
- Pyruvate + L-Aspartate4-semialdehyde → H2O + H+ + (2S,4S)-4-Hydroxy-2,3,4,5-tetrahydrodipicolinate in the cytosol. L-Aspartate-4-semialdehyde hydro-lyase (adding pyruvate and cyclizing) (EC 4.3.3.7, 4.2.1.52), encoded by NZ_CP042582_1_3088920_3088048.
- H+ + NADH + (2S,4S)-4-Hydroxy-2,3,4,5-tetrahydrodipicolinate → H2O + NAD + tetrahydrodipicolinate in the cytosol. 2,3,4,5-Tetrahydrodipicolinate:NAD+ oxidoreductase (EC 1.17.1.8, 1.3.1.26), encoded by NZ_CP042582_1_5517168_5516377.
- H+ + NADPH + (2S,4S)-4-Hydroxy-2,3,4,5-tetrahydrodipicolinate → H2O + NADP + tetrahydrodipicolinate in the cytosol. 2,3,4,5-Tetrahydrodipicolinate:NADP+ oxidoreductase (EC 1.17.1.8, 1.3.1.26), encoded by NZ_CP042582_1_5517168_5516377.
- LL-2,6-Diaminopimelate ⇌ meso-2,6-Diaminopimelate in the cytosol. LL-2,6-Diaminoheptanedioate 2-epimerase (EC 5.1.1.7), encoded by NZ_CP042582_1_5276836_5277693.
- H+ + meso-2,6-Diaminopimelate → CO2 + L-Lysine in the cytosol. meso-2,6-diaminoheptanedioate carboxy-lyase (L-lysine-forming) (EC 4.1.1.20), encoded by NZ_CP042582_1_4934161_4935363.

Genes: NZ_CP042582_1_4934161_4935363, NZ_CP042582_1_4710278_4709094, NZ_CP042582_1_5254700_5253717, NZ_CP042582_1_3088920_3088048, NZ_CP042582_1_5276836_5277693, NZ_CP042582_1_5517168_5516377